CTP biosynthesis via de novo pathway in Levilactobacillus hammesii DSM 16381

Class: Pyrimidine metabolism. Proteins placed by automatic annotation (unreviewed entries).

Sub-pathway: UDP from UMP (UMPK route)
Step 1 of 1: UMP kinase (EC 2.7.4.22). Genes: pyrH (FD28_GL001740, A0A0R1V470)
  UMP + ATP = UDP + ADP [RHEA:24400]

Sub-pathway: CTP from UDP
Step 2 of 2: CTP synthase (glutamine hydrolyzing) (EC 6.3.4.2). Genes: pyrG (FD28_GL002200, A0A0R1UR74)
  UTP + L-glutamine + ATP + H2O = CTP + L-glutamate + ADP + phosphate + 2 H(+) [RHEA:26426]
  L-glutamine + H2O = L-glutamate + NH4(+) [RHEA:15889]
  UTP + NH4(+) + ATP = CTP + ADP + phosphate + 2 H(+) [RHEA:16597]
